Selenocysteinyl-tRNA(Sec) biosynthesis in Clostridium combesii

Class: Aminoacyl-tRNA biosynthesis. Proteins placed by automatic annotation (unreviewed entries).

Sub-pathway: L-seryl-tRNA(Sec) from L-serine and tRNA(Sec)
Step 1 of 1: serine--tRNA ligase (EC 6.1.1.11). Genes: serS (CS538_18230, A0A2G7H4D1)
  tRNA(Ser) + L-serine + ATP = L-seryl-tRNA(Ser) + AMP + diphosphate + H(+) [RHEA:12292]
  tRNA(Sec) + L-serine + ATP = L-seryl-tRNA(Sec) + AMP + diphosphate + H(+) [RHEA:42580]

Sub-pathway: selenocysteinyl-tRNA(Sec) from L-seryl-tRNA(Sec) (bacterial route)
Step 1 of 1: L-seryl-tRNA(Sec) selenium transferase (EC 2.9.1.1). Genes: selA (CS538_05115, A0A2G7HJB2)
  L-seryl-tRNA(Sec) + selenophosphate + H(+) = L-selenocysteinyl-tRNA(Sec) + phosphate [RHEA:22728]
